# Valine, leucine and isoleucine biosynthesis - Pelodictyon luteolum
KEGG pathway plt00290
Organism: Pelodictyon luteolum (Prokaryotes > Bacteria > Chlorobiota > Pelodictyon)
The steps and any description are KEGG's general ones. This genome's genes are matched to them by orthology.
Class: Metabolism > Amino acid metabolism

Valine/isoleucine biosynthesis, pyruvate => valine / 2-oxobutanoate => isoleucine (module M00019, complete in this genome):
Step 1: Pyruvate => (S)-2-Acetolactate. (S)-2-Acetolactate + CO2 <=> 2 Pyruvate (R00226, EC 2.2.1.6). Catalysed by acetolactate synthase I/II/III large subunit: Plut_0608; acetolactate synthase I/III small subunit: Plut_0605.
Step 2: (S)-2-Acetolactate <=> 3-Hydroxy-3-methyl-2-oxobutanoic acid (R05071, EC 1.1.1.86). Catalysed by ketol-acid reductoisomerase: Plut_0604.
Step 3: 3-Hydroxy-3-methyl-2-oxobutanoic acid <=> (R)-2,3-Dihydroxy-3-methylbutanoate. (R)-2,3-Dihydroxy-3-methylbutanoate + NADP+ <=> 3-Hydroxy-3-methyl-2-oxobutanoic acid + NADPH + H+ (R04440, EC 1.1.1.86). Catalysed by ketol-acid reductoisomerase: Plut_0604.
* Alternative to steps 2-3: (S)-2-Acetolactate => (R)-2,3-Dihydroxy-3-methylbutanoate. (R)-2,3-Dihydroxy-3-methylbutanoate + NADP+ <=> (S)-2-Acetolactate + NADPH + H+ (R04439, EC 1.1.1.86). Catalysed by ketol-acid reductoisomerase: Plut_0604.
Step 4: (R)-2,3-Dihydroxy-3-methylbutanoate => 3-Methyl-2-oxobutanoic acid. (R)-2,3-Dihydroxy-3-methylbutanoate <=> 3-Methyl-2-oxobutanoic acid + H2O (R04441, EC 4.2.1.9). Catalysed by dihydroxy-acid dehydratase: Plut_0609.
Step 5: 3-Methyl-2-oxobutanoic acid => L-Valine. L-Valine + 2-Oxoglutarate <=> 3-Methyl-2-oxobutanoic acid + L-Glutamate (R01214, EC 2.6.1.42). Catalysed by branched-chain amino acid aminotransferase: Plut_1601.
Step 6: New starting compound: 2-Oxobutanoate => (S)-2-Aceto-2-hydroxybutanoate. Pyruvate + 2-Oxobutanoate <=> (S)-2-Aceto-2-hydroxybutanoate + CO2 (R08648, EC 2.2.1.6). Catalysed by acetolactate synthase I/II/III large subunit: Plut_0608; acetolactate synthase I/III small subunit: Plut_0605.
Step 7: (S)-2-Aceto-2-hydroxybutanoate <=> (R)-3-Hydroxy-3-methyl-2-oxopentanoate (R05069, EC 1.1.1.86). Catalysed by ketol-acid reductoisomerase: Plut_0604.
Step 8: (R)-3-Hydroxy-3-methyl-2-oxopentanoate <=> (R)-2,3-Dihydroxy-3-methylpentanoate. (R)-2,3-Dihydroxy-3-methylpentanoate + NADP+ <=> (R)-3-Hydroxy-3-methyl-2-oxopentanoate + NADPH + H+ (R05068, EC 1.1.1.86). Catalysed by ketol-acid reductoisomerase: Plut_0604.
Step 9: (R)-2,3-Dihydroxy-3-methylpentanoate => (S)-3-Methyl-2-oxopentanoic acid. (R)-2,3-Dihydroxy-3-methylpentanoate <=> (S)-3-Methyl-2-oxopentanoic acid + H2O (R05070, EC 4.2.1.9). Catalysed by dihydroxy-acid dehydratase: Plut_0609.
Step 10: (S)-3-Methyl-2-oxopentanoic acid => L-Isoleucine. L-Isoleucine + 2-Oxoglutarate <=> (S)-3-Methyl-2-oxopentanoic acid + L-Glutamate (R02199, EC 2.6.1.42). Catalysed by branched-chain amino acid aminotransferase: Plut_1601.

Leucine biosynthesis, 2-oxoisovalerate => 2-oxoisocaproate (module M00432, complete in this genome):
Step 1: 3-Methyl-2-oxobutanoic acid + Acetyl-CoA => alpha-Isopropylmalate. alpha-Isopropylmalate + CoA <=> Acetyl-CoA + 3-Methyl-2-oxobutanoic acid + H2O (R01213, EC 2.3.3.13). Catalysed by 2-isopropylmalate synthase: Plut_0138, Plut_0599, Plut_0602.
Step 2: alpha-Isopropylmalate <=> (2R,3S)-3-Isopropylmalate. alpha-Isopropylmalate <=> 2-Isopropylmaleate + H2O (R03968, EC 4.2.1.33). Catalysed by 3-isopropylmalate/(R)-2-methylmalate dehydratase large subunit: Plut_0601; 3-isopropylmalate/(R)-2-methylmalate dehydratase small subunit: Plut_0600. Then: (2R,3S)-3-Isopropylmalate <=> 2-Isopropylmaleate + H2O (R04001, EC 4.2.1.33). Catalysed by 3-isopropylmalate/(R)-2-methylmalate dehydratase large subunit: Plut_0601; 3-isopropylmalate/(R)-2-methylmalate dehydratase small subunit: Plut_0600.
Step 3: (2R,3S)-3-Isopropylmalate => 4-Methyl-2-oxopentanoate. (2R,3S)-3-Isopropylmalate + NAD+ <=> (2S)-2-Isopropyl-3-oxosuccinate + NADH + H+ (R04426, EC 1.1.1.85). Catalysed by 3-isopropylmalate dehydrogenase: Plut_0603. Then: 4-Methyl-2-oxopentanoate + CO2 <=> (2S)-2-Isopropyl-3-oxosuccinate (R01652). Non-enzymatic.

Isoleucine biosynthesis, pyruvate => 2-oxobutanoate (module M00535, partly present):
Step 1: Pyruvate => (R)-2-Methylmalate. Reaction R07399. No gene is listed for this step.
Step 2: (R)-2-Methylmalate => 2-Methylmaleate. (R)-2-Methylmalate <=> 2-Methylmaleate + H2O (R03896, EC 4.2.1.35). Catalysed by 3-isopropylmalate/(R)-2-methylmalate dehydratase large subunit: Plut_0601; 3-isopropylmalate/(R)-2-methylmalate dehydratase small subunit: Plut_0600.
Step 3: 2-Methylmaleate => D-erythro-3-Methylmalate. 2-Methylmaleate + H2O <=> D-erythro-3-Methylmalate (R03898, EC 4.2.1.35). Catalysed by 3-isopropylmalate/(R)-2-methylmalate dehydratase large subunit: Plut_0601; 3-isopropylmalate/(R)-2-methylmalate dehydratase small subunit: Plut_0600.
Step 4: D-erythro-3-Methylmalate => 2-Oxobutanoate. 2-Oxobutanoate + CO2 + NADH + H+ <=> D-erythro-3-Methylmalate + NAD+ (R00994, EC 1.1.1.85). Catalysed by 3-isopropylmalate dehydrogenase: Plut_0603.

Further reactions:
* L-Leucine <=> 4-Methyl-2-oxopentanoate. L-Leucine + 2-Oxoglutarate <=> 4-Methyl-2-oxopentanoate + L-Glutamate (R01090, EC 2.6.1.42). Catalysed by branched-chain amino acid aminotransferase: Plut_1601.

Modules complete in this genome:
* Valine/isoleucine biosynthesis, pyruvate => valine / 2-oxobutanoate => isoleucine (M00019)
* Leucine biosynthesis, 2-oxoisovalerate => 2-oxoisocaproate (M00432)
